Organism: Empedobacter brevis NBRC 14943 = ATCC 43319. Proteins placed by automatic annotation (unreviewed entries).

Sub-pathway: IMP from hypoxanthine
Step 1 of 1: hypoxanthine phosphoribosyltransferase (EC 2.4.2.8). Genes: hpt (EB1_19580, A0A511NI62)
  IMP + diphosphate = hypoxanthine + 5-phospho-alpha-D-ribose 1-diphosphate [RHEA:17973]
  GMP + diphosphate = guanine + 5-phospho-alpha-D-ribose 1-diphosphate [RHEA:25424]

Pathway: IMP biosynthesis via salvage pathway (purine metabolism) in Empedobacter brevis NBRC 14943 = ATCC 43319.
